L-kynurenine degradation in Mucilaginibacter gracilis

Class: Amino-acid degradation. Proteins placed by automatic annotation (unreviewed entries).

Sub-pathway: L-alanine and anthranilate from L-kynurenine
Step 1 of 1: kynureninase (EC 3.7.1.3). Genes: kynU (BDD43_3291, A0A495J2A0)
  3-hydroxy-L-kynurenine + H2O = 3-hydroxyanthranilate + L-alanine + H(+) [RHEA:25143]
  L-kynurenine + H2O = anthranilate + L-alanine + H(+) [RHEA:16813]
